A KEGG organism pathway
Organism: Pendulispora rubella (Prokaryotes > Bacteria > Myxococcota > Pendulispora)
Derived from the reference map by orthology, which does not show that the pathway is active here.

Reaction sequence 1:
Step 1: Uracil <=> 5,6-Dihydrouracil. 5,6-Dihydrouracil + NAD+ <=> Uracil + NADH + H+ (R00977, EC 1.3.1.1). Catalysed by dihydropyrimidine dehydrogenase (NAD+) subunit PreT: LVJ94_19710, LVJ94_43655; dihydropyrimidine dehydrogenase (NAD+) subunit PreA: preA (LVJ94_19705), preA (LVJ94_43650).
Step 2: 5,6-Dihydrouracil <=> 3-Ureidopropionate. 5,6-Dihydrouracil + H2O <=> 3-Ureidopropionate (R02269, EC 3.5.2.2). Catalysed by dihydropyrimidinase: hydA (LVJ94_19715).
Step 3: 3-Ureidopropionate <=> beta-Alanine. 3-Ureidopropionate + H2O <=> beta-Alanine + CO2 + Ammonia (R00905, EC 3.5.1.6). Catalysed by beta-ureidopropionase: LVJ94_19725.
Step 4: New starting compound: Thymine => (R)-5,6-Dihydrothymine. (R)-5,6-Dihydrothymine + NAD+ <=> Thymine + NADH + H+ (R11026, EC 1.3.1.1). Catalysed by dihydropyrimidine dehydrogenase (NAD+) subunit PreT: LVJ94_19710, LVJ94_43655; dihydropyrimidine dehydrogenase (NAD+) subunit PreA: preA.
Step 5: (R)-5,6-Dihydrothymine => (R)-3-Ureidoisobutyrate. (R)-5,6-Dihydrothymine + H2O <=> (R)-3-Ureidoisobutyrate (R03055, EC 3.5.2.2). Catalysed by dihydropyrimidinase: hydA.
Step 6: (R)-3-Ureidoisobutyrate => (R)-3-Amino-2-methylpropanoate. (R)-3-Ureidoisobutyrate + H2O <=> (R)-3-Amino-2-methylpropanoate + CO2 + Ammonia (R04666, EC 3.5.1.6). Catalysed by beta-ureidopropionase: LVJ94_19725.

Further reactions:
- Propanoyl-CoA <=> Propenoyl-CoA. Electron-transferring flavoprotein + Propanoyl-CoA <=> Reduced electron-transferring flavoprotein + Propenoyl-CoA (R04432, EC 1.3.8.1). Catalysed by butyryl-CoA dehydrogenase: LVJ94_08885, LVJ94_43390.
- Propanoyl-CoA <=> Propenoyl-CoA. Propanoyl-CoA + Oxygen <=> Propenoyl-CoA + Hydrogen peroxide (R12356, EC 1.3.3.6). Catalysed by acyl-CoA oxidase: LVJ94_32315.
- Propenoyl-CoA <=> 3-Hydroxypropionyl-CoA. 3-Hydroxypropionyl-CoA <=> Propenoyl-CoA + H2O (R03045, EC 4.2.1.17). Catalysed by 3-hydroxyacyl-CoA dehydrogenase / enoyl-CoA hydratase / 3-hydroxybutyryl-CoA epimerase: fadJ (LVJ94_45785).
- 3-Oxopropanoate => Acetyl-CoA. 3-Oxopropanoate + CoA + NAD+ <=> Acetyl-CoA + CO2 + NADH + H+ (R00705, EC 1.2.1.18, 1.2.1.27). Catalysed by malonate-semialdehyde dehydrogenase (acetylating) / methylmalonate-semialdehyde dehydrogenase: LVJ94_16090.
- 3-Oxopropanoate => Acetyl-CoA. 3-Oxopropanoate + CoA + NADP+ <=> Acetyl-CoA + CO2 + NADPH + H+ (R00706, EC 1.2.1.18). Catalysed by malonate-semialdehyde dehydrogenase (acetylating) / methylmalonate-semialdehyde dehydrogenase: LVJ94_16090.
- beta-Alanine <=> 3-Oxopropanoate. beta-Alanine + 2-Oxoglutarate <=> 3-Oxopropanoate + L-Glutamate (R00908, EC 2.6.1.19, 2.6.1.55). Catalysed by 4-aminobutyrate aminotransferase: LVJ94_02410, LVJ94_10045; taurine---2-oxoglutarate transaminase: LVJ94_24530, LVJ94_28895.
- beta-Alanine => Pantothenate. ATP + (R)-Pantoate + beta-Alanine <=> AMP + Diphosphate + Pantothenate (R02473, EC 6.3.2.1). Catalysed by pantoate--beta-alanine ligase: panC (LVJ94_24100).
- 3-Aminopropanal => beta-Alanine. 3-Aminopropanal + NAD+ + H2O <=> beta-Alanine + NADH + H+ (R00904, EC 1.2.1.3). Catalysed by aldehyde dehydrogenase (NAD+): LVJ94_15640.
- 4-Aminobutyraldehyde => 4-Aminobutanoate. 4-Aminobutyraldehyde + NAD+ + H2O <=> 4-Aminobutanoate + NADH + H+ (R02549, EC 1.2.1.3). Catalysed by aldehyde dehydrogenase (NAD+): LVJ94_15640.
- 1,3-Diaminopropane => 3-Aminopropanal. 1,3-Diaminopropane + Oxygen + H2O <=> 3-Aminopropanal + Ammonia + Hydrogen peroxide (R03139, EC 1.4.3.21). Catalysed by primary-amine oxidase: LVJ94_50745.

The pathway described above: beta-Alanine metabolism - Pendulispora rubella
KEGG pathway prue00410
Class: Metabolism > Metabolism of other amino acids

Modules complete in this genome:
- Pyrimidine degradation, uracil => beta-alanine, thymine => 3-aminoisobutanoate (M00046)
